Organism: Lolium perenne
Source: MapMan bin assignment (PLAZA 5.0)

Genes assigned to this bin (8):
V3.Lp_chr3_0G15782, V3.Lp_chr3_0G18806, V3.Lp_chr4_0G10106, V3.Lp_chr5_0G14312, V3.Lp_chr5_0G14326, V3.Lp_chr6_0G16780, V3.Lp_chr7_0.1G10298, V3.Lp_chr7_0.1G10300

MapMan bin: Carbohydrate metabolism > starch metabolism > degradation > hydrolysis and phosphorolysis > amylase activities > alpha amylase
Identifier: 3.2.3.3.1.1
Parent bin: Carbohydrate metabolism > starch metabolism > degradation > hydrolysis and phosphorolysis > amylase activities
